MapMan bin: Coenzyme metabolism > lipoic acid biosynthesis > lipoate synthase
Species: Cucumis sativus L.
Database: MapMan bin assignment (PLAZA 5.0)
Identifier: 7.15.1
Parent bin: Coenzyme metabolism > lipoic acid biosynthesis

Genes assigned to this bin (1):
- CsaV3_7G004210
